Organism: Schrenkiella parvula
Source: MapMan bin assignment (PLAZA 5.0)

Nicotinate N-methyltransferase (1):
Sp5g09180

MapMan bin: Coenzyme metabolism > NAD/NADP biosynthesis > NAD homeostasis
Identifier: 7.9.6
Parent bin: Coenzyme metabolism > NAD/NADP biosynthesis
Child terms with annotated genes: Coenzyme metabolism > NAD/NADP biosynthesis > NAD homeostasis > nicotinate N-methyltransferase (1)
